# Valine, leucine and isoleucine biosynthesis - Saccharothrix syringae
KEGG pathway ssyi00290
Organism: Saccharothrix syringae (Prokaryotes > Bacteria > Actinomycetota > Saccharothrix)
Projected from a reference pathway through KEGG orthologs, so not all of it need apply to this organism.
Class: Metabolism > Amino acid metabolism

Valine/isoleucine biosynthesis, pyruvate => valine / 2-oxobutanoate => isoleucine (module M00019, complete in this genome)
(1) Pyruvate => (S)-2-Acetolactate. (S)-2-Acetolactate + CO2 <=> 2 Pyruvate (R00226, EC 2.2.1.6). Catalysed by acetolactate synthase I/II/III large subunit: EKG83_40315; acetolactate synthase I/III small subunit: ilvN (EKG83_40310).
(2) (S)-2-Acetolactate <=> 3-Hydroxy-3-methyl-2-oxobutanoic acid (R05071, EC 1.1.1.86). Catalysed by ketol-acid reductoisomerase: EKG83_31785, ilvC (EKG83_40305).
(3) 3-Hydroxy-3-methyl-2-oxobutanoic acid <=> (R)-2,3-Dihydroxy-3-methylbutanoate. (R)-2,3-Dihydroxy-3-methylbutanoate + NADP+ <=> 3-Hydroxy-3-methyl-2-oxobutanoic acid + NADPH + H+ (R04440, EC 1.1.1.86). Catalysed by ketol-acid reductoisomerase: EKG83_31785, ilvC.
* Alternative to steps 2-3: (S)-2-Acetolactate => (R)-2,3-Dihydroxy-3-methylbutanoate. (R)-2,3-Dihydroxy-3-methylbutanoate + NADP+ <=> (S)-2-Acetolactate + NADPH + H+ (R04439, EC 1.1.1.86). Catalysed by ketol-acid reductoisomerase: EKG83_31785, ilvC.
(4) (R)-2,3-Dihydroxy-3-methylbutanoate => 3-Methyl-2-oxobutanoic acid. (R)-2,3-Dihydroxy-3-methylbutanoate <=> 3-Methyl-2-oxobutanoic acid + H2O (R04441, EC 4.2.1.9). Catalysed by dihydroxy-acid dehydratase: ilvD (EKG83_18590), EKG83_40330.
(5) 3-Methyl-2-oxobutanoic acid => L-Valine. L-Valine + 2-Oxoglutarate <=> 3-Methyl-2-oxobutanoic acid + L-Glutamate (R01214, EC 2.6.1.42). Catalysed by branched-chain amino acid aminotransferase: EKG83_07860, EKG83_18180, EKG83_25870, EKG83_33265.
(6) New starting compound: 2-Oxobutanoate => (S)-2-Aceto-2-hydroxybutanoate. Pyruvate + 2-Oxobutanoate <=> (S)-2-Aceto-2-hydroxybutanoate + CO2 (R08648, EC 2.2.1.6). Catalysed by acetolactate synthase I/II/III large subunit: EKG83_40315; acetolactate synthase I/III small subunit: ilvN.
(7) (S)-2-Aceto-2-hydroxybutanoate <=> (R)-3-Hydroxy-3-methyl-2-oxopentanoate (R05069, EC 1.1.1.86). Catalysed by ketol-acid reductoisomerase: EKG83_31785, ilvC.
(8) (R)-3-Hydroxy-3-methyl-2-oxopentanoate <=> (R)-2,3-Dihydroxy-3-methylpentanoate. (R)-2,3-Dihydroxy-3-methylpentanoate + NADP+ <=> (R)-3-Hydroxy-3-methyl-2-oxopentanoate + NADPH + H+ (R05068, EC 1.1.1.86). Catalysed by ketol-acid reductoisomerase: EKG83_31785, ilvC.
(9) (R)-2,3-Dihydroxy-3-methylpentanoate => (S)-3-Methyl-2-oxopentanoic acid. (R)-2,3-Dihydroxy-3-methylpentanoate <=> (S)-3-Methyl-2-oxopentanoic acid + H2O (R05070, EC 4.2.1.9). Catalysed by dihydroxy-acid dehydratase: ilvD, EKG83_40330.
(10) (S)-3-Methyl-2-oxopentanoic acid => L-Isoleucine. L-Isoleucine + 2-Oxoglutarate <=> (S)-3-Methyl-2-oxopentanoic acid + L-Glutamate (R02199, EC 2.6.1.42). Catalysed by branched-chain amino acid aminotransferase: EKG83_07860, EKG83_18180, EKG83_25870, EKG83_33265.

Leucine biosynthesis, 2-oxoisovalerate => 2-oxoisocaproate (module M00432, complete in this genome)
(1) 3-Methyl-2-oxobutanoic acid + Acetyl-CoA => alpha-Isopropylmalate. alpha-Isopropylmalate + CoA <=> Acetyl-CoA + 3-Methyl-2-oxobutanoic acid + H2O (R01213, EC 2.3.3.13). Catalysed by 2-isopropylmalate synthase: leuA (EKG83_01205), leuA (EKG83_21460), EKG83_40265.
(2) alpha-Isopropylmalate <=> (2R,3S)-3-Isopropylmalate. alpha-Isopropylmalate <=> 2-Isopropylmaleate + H2O (R03968, EC 4.2.1.33). Catalysed by 3-isopropylmalate/(R)-2-methylmalate dehydratase large subunit: leuC (EKG83_40220); 3-isopropylmalate/(R)-2-methylmalate dehydratase small subunit: leuD (EKG83_40215). Then: (2R,3S)-3-Isopropylmalate <=> 2-Isopropylmaleate + H2O (R04001, EC 4.2.1.33). Catalysed by 3-isopropylmalate/(R)-2-methylmalate dehydratase large subunit: leuC; 3-isopropylmalate/(R)-2-methylmalate dehydratase small subunit: leuD.
(3) (2R,3S)-3-Isopropylmalate => 4-Methyl-2-oxopentanoate. (2R,3S)-3-Isopropylmalate + NAD+ <=> (2S)-2-Isopropyl-3-oxosuccinate + NADH + H+ (R04426, EC 1.1.1.85). Catalysed by 3-isopropylmalate dehydrogenase: EKG83_40285. Then: 4-Methyl-2-oxopentanoate + CO2 <=> (2S)-2-Isopropyl-3-oxosuccinate (R01652). Non-enzymatic.

Isoleucine biosynthesis, pyruvate => 2-oxobutanoate (module M00535, partly present)
(1) Pyruvate => (R)-2-Methylmalate. Reaction R07399. No gene is listed for this step.
(2) (R)-2-Methylmalate => 2-Methylmaleate. (R)-2-Methylmalate <=> 2-Methylmaleate + H2O (R03896, EC 4.2.1.35). Catalysed by 3-isopropylmalate/(R)-2-methylmalate dehydratase large subunit: leuC; 3-isopropylmalate/(R)-2-methylmalate dehydratase small subunit: leuD.
(3) 2-Methylmaleate => D-erythro-3-Methylmalate. 2-Methylmaleate + H2O <=> D-erythro-3-Methylmalate (R03898, EC 4.2.1.35). Catalysed by 3-isopropylmalate/(R)-2-methylmalate dehydratase large subunit: leuC; 3-isopropylmalate/(R)-2-methylmalate dehydratase small subunit: leuD.
(4) D-erythro-3-Methylmalate => 2-Oxobutanoate. 2-Oxobutanoate + CO2 + NADH + H+ <=> D-erythro-3-Methylmalate + NAD+ (R00994, EC 1.1.1.85). Catalysed by 3-isopropylmalate dehydrogenase: EKG83_40285.

Further reactions
* L-Threonine => 2-Oxobutanoate. L-Threonine <=> 2-Oxobutanoate + Ammonia (R00996, EC 4.3.1.19). Catalysed by threonine dehydratase: EKG83_05065, EKG83_40485, EKG83_42780.
* L-Leucine <=> 4-Methyl-2-oxopentanoate. L-Leucine + 2-Oxoglutarate <=> 4-Methyl-2-oxopentanoate + L-Glutamate (R01090, EC 2.6.1.42). Catalysed by branched-chain amino acid aminotransferase: EKG83_07860, EKG83_18180, EKG83_25870, EKG83_33265.

Compounds on the reference map, across all species
Pyruvate; Acetyl-CoA; 2-Oxobutanoate; L-Leucine; 3-Methyl-2-oxobutanoic acid; L-Valine; L-Threonine; 4-Methyl-2-oxopentanoate; L-Isoleucine; (S)-3-Methyl-2-oxopentanoic acid; 2-Methylmaleate; alpha-Isopropylmalate; (R)-2-Methylmalate; 2-Isopropylmaleate; 3-Hydroxy-3-methyl-2-oxobutanoic acid; (2S)-2-Isopropyl-3-oxosuccinate; (R)-2,3-Dihydroxy-3-methylbutanoate; (2R,3S)-3-Isopropylmalate; (S)-2-Aceto-2-hydroxybutanoate; (R)-2,3-Dihydroxy-3-methylpentanoate; (S)-2-Acetolactate; D-erythro-3-Methylmalate; (R)-3-Hydroxy-3-methyl-2-oxopentanoate

Modules complete in this genome
* Valine/isoleucine biosynthesis, pyruvate => valine / 2-oxobutanoate => isoleucine (M00019)
* Isoleucine biosynthesis, threonine => 2-oxobutanoate => isoleucine (M00570)
* Leucine biosynthesis, 2-oxoisovalerate => 2-oxoisocaproate (M00432)

Related pathways
* Glycine, serine and threonine metabolism; Valine, leucine and isoleucine degradation; Pyruvate metabolism
